Organism: Reichenbachiella agariperforans. Proteins placed by automatic annotation (unreviewed entries).

Sub-pathway: glycine from L-serine
Step 1 of 1: glycine hydroxymethyltransferase (EC 2.1.2.1). Genes: glyA (SAMN04488028_103232, A0A1M6Q9G7)
  (6R)-5,10-methylene-5,6,7,8-tetrahydrofolate + glycine + H2O = (6S)-5,6,7,8-tetrahydrofolate + L-serine [RHEA:15481]

Pathway: glycine biosynthesis (amino-acid biosynthesis) in Reichenbachiella agariperforans.
